Polypeptide chain elongation in Psychrobacter piechaudii

Class: Protein biosynthesis. Proteins placed by automatic annotation (unreviewed entries).

Other members. Genes: efp (A1232T_00665, A0A1R4GKS9)
